One subsystem of KBase model GCF_000024165.1, a genome-scale metabolic model of Candidatus Accumulibacter phosphatis: 5 reactions and 4 genes.
The model file names no subsystems; reactions are grouped by the subsystem or pathway that their identifiers have in BiGG, VMH, KEGG or MetaCyc, so a group may be only a fragment of its pathway.

1. ATP:4-amino-5-hydroxymethyl-2-methylpyrimidine 5-phosphotransferase, EC 2.7.1.49
   ATP + Toxopyrimidine <=> ADP + H+ + 4-Amino-5-phosphomethyl-2-methylpyrimidine  (cytosol)
   Genes: CAP2UW1_RS17770

2. ATP:4-amino-2-methyl-5-phosphomethylpyrimidine phosphotransferase, EC 2.7.4.7
   ATP + H+ + 4-Amino-5-phosphomethyl-2-methylpyrimidine <=> ADP + 4-Amino-2-methyl-5-diphosphomethylpyrimidine  (cytosol)
   Genes: CAP2UW1_RS17770

3. 2-methyl-4-amino-5-hydroxymethylpyrimidine-diphosphate:4-methyl-5-(2-phosphoethyl)-thiazole 2-methyl-4-aminopyridine-5-methenyltransferase, EC 2.5.1.3
   4-Methyl-5--2-phosphoethyl-thiazole + 4-Amino-2-methyl-5-diphosphomethylpyrimidine <=> PPi + Thiamine phosphate  (cytosol)
   Genes: CAP2UW1_RS17765

4. ATP:thiamin-phosphate phosphotransferase, EC 2.7.4.16
   ATP + H+ + Thiamine phosphate <=> ADP + TPP  (cytosol)
   Genes: CAP2UW1_RS21450

5. 1-Deoxy-D-xylulose-5-phosphate pyruvate-lyase (carboxylating), EC 2.2.1.7
   Pyruvate + H+ + Glyceraldehyde3-phosphate => CO2 + 1-deoxy-D-xylulose5-phosphate  (cytosol)
   Genes: CAP2UW1_RS20405

Genes: CAP2UW1_RS17765, CAP2UW1_RS17770, CAP2UW1_RS20405, CAP2UW1_RS21450

Subsystem: Thiamine metabolism